EMBL GEMs Hahella chejuensis KCTC 2396: Glycine and Serine Metabolism
Organism: Hahella chejuensis KCTC 2396
11 reactions and 20 genes.
The model file names no subsystems; reactions are grouped by the subsystem or pathway that their identifiers have in BiGG, VMH, KEGG or MetaCyc, so a group may be only a fragment of its pathway.

1. D-serine dehydrogenase
   NADP+ + D-Serine <-> 2-Aminomalonate semialdehyde + H+ + NADPH  (cytosol)
   Genes: WP_011395881.1

2. L-serine dehydrogenase, EC 1.1.1.276
   NADP+ + L-Serine <-> 2-Aminomalonate semialdehyde + H+ + NADPH  (cytosol)
   Genes: WP_011395881.1 or WP_011400591.1

3. Glycerate kinase, EC 2.7.1.31
   ATP + (R)-Glycerate -> D-Glycerate 2-phosphate + ADP + H+  (cytosol)
   Genes: WP_011395241.1

4. Phosphoglycerate dehydrogenase, EC 1.1.1.95
   3-Phospho-D-glycerate + NAD+ -> 3-Phosphohydroxypyruvate + H+ + NADH  (cytosol)
   Genes: WP_011394699.1 or WP_041599328.1

5. Phosphoserine transaminase, EC 2.6.1.52
   3-Phosphohydroxypyruvate + L-Glutamate -> 2-Oxoglutarate + O-Phospho-L-serine  (cytosol)
   Genes: WP_011398737.1

6. Phosphoserine phosphatase (L-serine), EC 3.1.3.3
   H2O + O-Phospho-L-serine -> Phosphate + L-Serine  (cytosol)
   Genes: WP_011394545.1 or WP_011396916.1 or WP_011399136.1 or WP_011399694.1

7. Glycine hydroxymethyltransferase, reversible, EC 2.1.2.1
   L-Serine + 5,6,7,8-Tetrahydrofolate <-> Glycine + H2O + 5,10-Methylenetetrahydrofolate  (cytosol)
   Genes: WP_011397654.1 or WP_011399668.1

8. Glycine C-acetyltransferase, EC 2.3.1.37
   Acetyl-CoA + Glycine <-> L-2-Amino-3-oxobutanoate + CoA  (cytosol)
   Genes: WP_011395561.1 or WP_011399739.1

9. L-serine deaminase, EC 4.3.1.19
   L-Serine -> Ammonium + Pyruvate  (cytosol)
   Genes: WP_011395019.1 or WP_011397015.1 or WP_011397653.1 or WP_011398275.1

10. D-serine deaminase, EC 4.3.1.18
   D-Serine -> Ammonium + Pyruvate  (cytosol)
   Genes: WP_011396816.1

11. L-threonine dehydrogenase, EC 1.1.1.103
   NAD+ + L-Threonine -> L-2-Amino-3-oxobutanoate + H+ + NADH  (cytosol)
   Genes: WP_011395560.1